Organism: Lentzea albida. Proteins placed by automatic annotation (unreviewed entries).

Sub-pathway: L-leucine from 3-methyl-2-oxobutanoate
Step 1 of 4: 2-isopropylmalate synthase (EC 2.3.3.13). Genes: leuA (SAMN04488000_101226, A0A1H9AN42)
  3-methyl-2-oxobutanoate + acetyl-CoA + H2O = (2S)-2-isopropylmalate + CoA + H(+) [RHEA:21524]
Step 2 of 4: 3-isopropylmalate dehydratase (EC 4.2.1.33). Genes: leuD (SAMN04488000_123105, A0A1H9WNE8), leuC (SAMN04488000_123104, A0A1H9WNK2)
  (2R,3S)-3-isopropylmalate = (2S)-2-isopropylmalate [RHEA:32287]
Step 3 of 4: 3-isopropylmalate dehydrogenase (EC 1.1.1.85). Genes: leuB (SAMN04488000_12390, A0A1H9WNI8)
  (2R,3S)-3-isopropylmalate + NAD(+) = 4-methyl-2-oxopentanoate + CO2 + NADH [RHEA:32271]
Step 4 of 4: branched-chain-amino-acid transaminase (EC 2.6.1.42). Genes: SAMN04488000_116256 (A0A1H9UZN2)
  L-leucine + 2-oxoglutarate = 4-methyl-2-oxopentanoate + L-glutamate [RHEA:18321]
  L-isoleucine + 2-oxoglutarate = (S)-3-methyl-2-oxopentanoate + L-glutamate [RHEA:24801]
  L-valine + 2-oxoglutarate = 3-methyl-2-oxobutanoate + L-glutamate [RHEA:24813]

Pathway: L-leucine biosynthesis (amino-acid biosynthesis) in Lentzea albida.
